Glycine biosynthesis in Tenacibaculum jejuense

Class: Amino-acid biosynthesis. Proteins placed by automatic annotation (unreviewed entries).

Sub-pathway: glycine from L-serine
Step 1 of 1: glycine hydroxymethyltransferase (EC 2.1.2.1). Genes: glyA (TJEJU_2374, A0A238UA50)
  (6R)-5,10-methylene-5,6,7,8-tetrahydrofolate + glycine + H2O = (6S)-5,6,7,8-tetrahydrofolate + L-serine [RHEA:15481]
